Organism: Rhodoferax lacus. Proteins placed by automatic annotation (unreviewed entries).

Sub-pathway: D-glycero-alpha-D-manno-heptose 7-phosphate and D-glycero-beta-D-manno-heptose 7-phosphate from sedoheptulose 7-phosphate
Step 1 of 1: D-sedoheptulose-7-phosphate isomerase (EC 5.3.1.28). Genes: gmhA (DIC66_08690, A0A3E1RCW7)
  2 D-sedoheptulose 7-phosphate = D-glycero-alpha-D-manno-heptose 7-phosphate + D-glycero-beta-D-manno-heptose 7-phosphate [RHEA:27489]

Pathway: D-glycero-D-manno-heptose 7-phosphate biosynthesis (carbohydrate biosynthesis) in Rhodoferax lacus.
